Lipopolysaccharide biosynthesis in Iodobacter ciconiae

Class: Bacterial outer membrane biogenesis. Proteins placed by automatic annotation (unreviewed entries).

Member: 3-deoxy-8-phosphooctulonate synthase (EC 2.5.1.55). Genes: kdsA (EJO50_06800, A0A3S8ZS23)
  D-arabinose 5-phosphate + phosphoenolpyruvate + H2O = 3-deoxy-alpha-D-manno-2-octulosonate-8-phosphate + phosphate [RHEA:14053]
